A KEGG organism pathway
Organism: Meriones unguiculatus (Mongolian gerbil) (Eukaryotes > Animals > Mammals > Rodents)
Genes are placed on KEGG's reference pathway by orthology. The organism may not use every step.

## Interactions and regulation (reference wiring, genes placed by orthology)
* Key: -> activation, -| inhibition, => induced expression, =| repressed expression, --- binding, -+- dissociation, ..> indirect effect, -/- lost interaction, ... state change.
* Tgfb1/Tgfb2/Tgfb3 -> Tgfbr1/Tgfbr2
* Tgfbr1/Tgfbr2 -> Smad3
* ADP -> Stk11
* Stk11 -> Prkaa2 group (Prkaa2, Prkaa1, Prkab1, Prkab2, Prkag1, Prkag2, Prkag3); Foxo1 group (Foxo1, Foxo3, Foxo4, Foxo6) (phosphorylation)
* Prkaa2 group -> Foxo1 group (phosphorylation)
* AMP -> Stk11
* Smad4 -> Smad3
* Mapk8/Mapk9/Mapk10 -> Foxo1 group (phosphorylation)
* Stk4 -> Foxo1 group (phosphorylation)
* Nlk -| Foxo1 group (phosphorylation)
* Igf1 -> Igf1r
* Igf1r -> Irs1 group (Irs1, Irs2, Irs4, 110556773 [IRS3])
* Irs1 group -> Pik3cb group (Pik3cb, Pik3ca, Pik3cd, Pik3r2, Pik3r1, Pik3r3)
* Pik3cb group -> Phosphatidylinositol-3,4,5-trisphosphate
* Phosphatidylinositol-3,4,5-trisphosphate -> Pdpk1
* Pdpk1 -> Chuk/Ikbkb/110544653 [IKBKA]; Akt2/Akt1/Akt3; Sgk1/Sgk2/Sgk3 (phosphorylation)
* Sgk1/Sgk2/Sgk3 -| Foxo1 group (phosphorylation)
* Akt2/Akt1/Akt3 -> Chuk/Ikbkb/110544653 [IKBKA] (phosphorylation)
* Akt2/Akt1/Akt3 -| Foxo1 group (phosphorylation)
* Chuk/Ikbkb/110544653 [IKBKA] -| Foxo1 group (phosphorylation)
* Chuk/Ikbkb/110544653 [IKBKA] -| Pten
* Pten -| Phosphatidylinositol-3,4,5-trisphosphate (dephosphorylation)
* Setd7 -| Foxo1 group (methylation)
* L-Glutamate -> Grm1
* Grm1 --- Homer2/Homer1/Homer3; Agap2
* Homer2/Homer1/Homer3 -> Pik3cb group (indirect effect)
* Agap2 -> Pik3cb group (indirect effect)
* Il6 -> Stat3 (indirect effect)
* Stat3 -> Foxo1 group
* Il10 -> Stat3 (indirect effect)
* Csnk1e -> Foxo1 group (phosphorylation)
* Mapk14 group (Mapk14, Mapk13, Mapk12, Mapk11) -> Foxo1 group (phosphorylation)
* Cdk2 -| Foxo1 group (phosphorylation)
* Prmt1 -> Foxo1 group (methylation)
* Usp7 -| Foxo1 group
* Foxo1 group => Ccnb1/Ccnb2/Ccnb3; Ccnd1/Ccnd2; Ccng2; Cdkn2b; Cdkn2d; Cdkn1a; Cdkn1b; Rbl2; Plk1 group (Plk1, Plk2, Plk3, Plk4); Gadd45b/Gadd45a/Gadd45g; Faslg; Bcl2l11; Tnfsf10; Bcl6; Bnip3; Atg12; Gabarapl2 group (Gabarapl2, Gabarap, Gabarapl1, 110548318 [GABARAP]); Cat; Sod2; Atm; Pck2/Pck1; G6pc2/G6pc1/G6pc3; Klf2; S1pr1/S1pr4; Rag1/Rag2; Fbxo25/Fbxo32; Depp1
* Egf -> Egfr
* Egfr -> Grb2
* Grb2 -> Sos1/Sos2
* Sos1/Sos2 -> Hras group (Hras, Kras, Nras, 110544642 [NRAS])
* Hras group -> Braf/Raf1/Araf
* Braf/Raf1/Araf -> Map2k1/Map2k2 (phosphorylation)
* Map2k1/Map2k2 -> Mapk3/Mapk1 (phosphorylation)
* Mapk3/Mapk1 -| Foxo1 group (phosphorylation)

## Genes
* Pik3cb (110548394): phosphatidylinositol 4,5-bisphosphate 3-kinase catalytic subunit beta isoform isoform X1 [K00922; EC 2.7.1.153]
* Pik3ca (110556252): phosphatidylinositol 4,5-bisphosphate 3-kinase catalytic subunit alpha isoform [K00922; EC 2.7.1.153]
* Pik3cd (110565112): phosphatidylinositol 4,5-bisphosphate 3-kinase catalytic subunit delta isoform isoform X1 [K00922; EC 2.7.1.153]
* G6pc2 (110547784): glucose-6-phosphatase 2 isoform X1 [K01084; EC 3.1.3.9]
* G6pc1 (110550903): glucose-6-phosphatase catalytic subunit 1 [K01084; EC 3.1.3.9]
* G6pc3 (110551875): glucose-6-phosphatase 3 isoform X1 [K01084; EC 3.1.3.9]
* Pten (110561175): phosphatidylinositol 3,4,5-trisphosphate 3-phosphatase and dual-specificity protein phosphatase PTEN [K01110; EC 3.1.3.16, 3.1.3.48, 3.1.3.67]
* Pck2 (110556525): phosphoenolpyruvate carboxykinase [GTP], mitochondrial isoform X1 [K01596; EC 4.1.1.32]
* Pck1 (110560872): phosphoenolpyruvate carboxykinase, cytosolic [GTP] [K01596; EC 4.1.1.32]
* Cdk2 (110559398): cyclin-dependent kinase 2 isoform X1 [K02206; EC 2.7.11.22]
* Pik3r2 (110549145): phosphatidylinositol 3-kinase regulatory subunit beta [K02649]
* Pik3r1 (110553683): phosphatidylinositol 3-kinase regulatory subunit alpha isoform X1 [K02649]
* Pik3r3 (110563512): phosphatidylinositol 3-kinase regulatory subunit gamma isoform X1 [K02649]
* Hras (110553931): GTPase HRas isoform X1 [K02833]
* Sos1 (110547073): son of sevenless homolog 1 isoform X1 [K03099]
* Sos2 (110556913): son of sevenless homolog 2 isoform X1 [K03099]
* Cat (110562094): catalase [K03781; EC 1.11.1.6]
* Skp2 (110566051): S-phase kinase-associated protein 2 isoform X1 [K03875]
* S1pr1 (110561456): sphingosine 1-phosphate receptor 1 [K04288]
* S1pr4 (110548536): sphingosine 1-phosphate receptor 4 [K04293]
* Egf (110553196): pro-epidermal growth factor [K04357]
* Egfr (110539539): epidermal growth factor receptor [K04361; EC 2.7.10.1]
* Grb2 (110547825): growth factor receptor-bound protein 2 [K04364]
* Braf (110545779): serine/threonine-protein kinase B-raf isoform X8 [K04365; EC 2.7.11.1]
* Raf1 (110550814): RAF proto-oncogene serine/threonine-protein kinase isoform X2 [K04366; EC 2.7.11.1]
* Map2k1 (110559000): dual specificity mitogen-activated protein kinase kinase 1 [K04368; EC 2.7.12.2]
* Map2k2 (110555605): dual specificity mitogen-activated protein kinase kinase 2 isoform X1 [K04369; EC 2.7.12.2]
* Mapk3 (110547978): mitogen-activated protein kinase 3 [K04371; EC 2.7.11.24]
* Mapk1 (110553796): mitogen-activated protein kinase 1 isoform X2 [K04371; EC 2.7.11.24]
* Tgfbr2 (110547249): TGF-beta receptor type-2 isoform X1 [K04388; EC 2.7.11.30]
* Faslg (110556827): tumor necrosis factor ligand superfamily member 6 [K04389]
* Gadd45b (110555604): growth arrest and DNA damage-inducible protein GADD45 beta [K04402]
* Gadd45a (110558423): growth arrest and DNA damage-inducible protein GADD45 alpha isoform X2 [K04402]
* Gadd45g (110559073): growth arrest and DNA damage-inducible protein GADD45 gamma [K04402]
* Stk4 (110548224): serine/threonine-protein kinase 4 isoform X1 [K04411]
* Mapk8 (110552285): mitogen-activated protein kinase 8 isoform X1 [K04440; EC 2.7.11.24]
* Mapk9 (110557386): mitogen-activated protein kinase 9 isoform X1 [K04440; EC 2.7.11.24]
* Mapk10 (110562875): mitogen-activated protein kinase 10 isoform X1 [K04440; EC 2.7.11.24]
* Mapk14 (110546562): mitogen-activated protein kinase 14 isoform X1 [K04441; EC 2.7.11.24]
* Mapk13 (110546585): mitogen-activated protein kinase 13 [K04441; EC 2.7.11.24]
* Mapk12 (110549673): mitogen-activated protein kinase 12 [K04441; EC 2.7.11.24]
* Mapk11 (110549680): mitogen-activated protein kinase 11 isoform X1 [K04441; EC 2.7.11.24]
* Akt2 (110556719): RAC-beta serine/threonine-protein kinase isoform X1 [K04456; EC 2.7.11.1]
* Akt1 (110558966): RAC-alpha serine/threonine-protein kinase [K04456; EC 2.7.11.1]
* Akt3 (110564898): RAC-gamma serine/threonine-protein kinase isoform X1 [K04456; EC 2.7.11.1]
* 110544653: LOW QUALITY PROTEIN: inhibitor of nuclear factor kappa-B kinase subunit alpha-like [K04467; EC 2.7.11.10]
* Chuk (110552966): inhibitor of nuclear factor kappa-B kinase subunit alpha isoform X1 [K04467; EC 2.7.11.10]
* Nlk (110550145): serine/threonine-protein kinase NLK [K04468; EC 2.7.11.24]
* Crebbp (110545943): CREB-binding protein isoform X1 [K04498; EC 2.3.1.48]
* Ep300 (110554089): histone acetyltransferase p300 [K04498; EC 2.3.1.48]
* Smad4 (110550715): mothers against decapentaplegic homolog 4 isoform X1 [K04501]
* Ccnd1 (110546940): G1/S-specific cyclin-D1 isoform X2 [K04503]
* Ins (110547298): insulin [K04526]
* Sod2 (110547884): superoxide dismutase [Mn], mitochondrial [K04564; EC 1.15.1.1]
* Grm1 (110566206): metabotropic glutamate receptor 1 isoform X1 [K04603]
* Tgfbr1 (110551136): TGF-beta receptor type-1 isoform X1 [K04674; EC 2.7.11.30]
* Cdkn2b (110554385): cyclin-dependent kinase 4 inhibitor B [K04685]
* Stat3 (110550916): signal transducer and activator of transcription 3 isoform X1 [K04692]
* Tnfsf10 (110557487): tumor necrosis factor ligand superfamily member 10 [K04721]
* Atm (110549468): serine-protein kinase ATM isoform X1 [K04728; EC 2.7.11.1]
* Igf1r (110547261): insulin-like growth factor 1 receptor isoform X1 [K05087; EC 2.7.10.1]
* Il6 (110539463): interleukin-6 [K05405]
* Il10 (110550319): interleukin-10 [K05443]
* Igf1 (110561622): insulin-like growth factor I isoform X5 [K05459]
* Ccnb1 (110566170): G2/mitotic-specific cyclin-B1 [K05868]
* Pdpk1 (110553013): 3-phosphoinositide-dependent protein kinase 1 [K06276; EC 2.7.11.1]
* Cdkn2d (110555762): cyclin-dependent kinase 4 inhibitor D [K06623]
* Cdkn1b (110551008): cyclin-dependent kinase inhibitor 1B [K06624]
* Cdkn1a (110546586): cyclin-dependent kinase inhibitor 1 isoform X2 [K06625]
* Plk1 (110550653): serine/threonine-protein kinase PLK1 [K06631; EC 2.7.11.21]
* Mdm2 (110562241): E3 ubiquitin-protein ligase Mdm2 isoform X2 [K06643; EC 2.3.2.27]
* Irs2 (110548880): insulin receptor substrate 2 [K07187]
* Slc2a4 (110555123): solute carrier family 2, facilitated glucose transporter member 4 [K07191]
* Prkaa2 (110556367): 5'-AMP-activated protein kinase catalytic subunit alpha-2 isoform X1 [K07198; EC 2.7.11.31]
* Prkaa1 (110563129): 5'-AMP-activated protein kinase catalytic subunit alpha-1 isoform X1 [K07198; EC 2.7.11.31]
* Prkab1 (110545578): 5'-AMP-activated protein kinase subunit beta-1 isoform X1 [K07199]
* Prkab2 (110545905): 5'-AMP-activated protein kinase subunit beta-2 isoform X1 [K07199]
* Prkag1 (110547400): 5'-AMP-activated protein kinase subunit gamma-1 isoform X1 [K07200]
* Prkag2 (110561395): 5'-AMP-activated protein kinase subunit gamma-2 isoform X1 [K07200]
* Prkag3 (110566375): 5'-AMP-activated protein kinase subunit gamma-3 [K07200]
* Foxo1 (110549421): forkhead box protein O1 [K07201]
* Ikbkb (110556613): inhibitor of nuclear factor kappa-B kinase subunit beta isoform X1 [K07209; EC 2.7.11.10]
* Stk11 (110551353): serine/threonine-protein kinase STK11 isoform X1 [K07298; EC 2.7.11.1]
* Kras (110558913): GTPase KRas isoform X1 [K07827]
* 110544642: GTPase NRas [K07828]
* Nras (110544765): GTPase NRas [K07828]
* Atg12 (110563216): ubiquitin-like protein ATG12 isoform X1 [K08336]
* 110548318: gamma-aminobutyric acid receptor-associated protein-like 2 [K08341]
* Gabarapl2 (110554748): gamma-aminobutyric acid receptor-associated protein-like 2 [K08341]
* Gabarap (110555154): gamma-aminobutyric acid receptor-associated protein [K08341]
* Gabarapl1 (110559712): gamma-aminobutyric acid receptor-associated protein-like 1 [K08341]
* Araf (110541705): serine/threonine-protein kinase A-Raf isoform X1 [K08845; EC 2.7.11.1]
* Plk2 (110555355): serine/threonine-protein kinase PLK2 [K08861; EC 2.7.11.21]
* Plk3 (110546553): serine/threonine-protein kinase PLK3 [K08862; EC 2.7.11.21]
* Plk4 (110558171): serine/threonine-protein kinase PLK4 isoform X1 [K08863; EC 2.7.11.21]
* Csnk1e (110564247): casein kinase I isoform X1 [K08960; EC 2.7.11.1]
* Foxg1 (110539370): forkhead box protein G [K09385]
* Foxo3 (110555699): forkhead box protein O3 [K09408]
* Ccng2 (110563355): cyclin-G2 [K10146]
* Ccnd2 (110548628): G1/S-specific cyclin-D2 [K10151]
* Fbxo25 (110551293): F-box only protein 25 isoform X1 [K10305]
* Fbxo32 (110553357): F-box only protein 32 [K10305]
* Rag1 (110557494): V(D)J recombination-activating protein 1 [K10628; EC 2.3.2.27]
* Rag2 (110557495): recombination-activating protein 2 [K10988]
* Sirt1 (110554873): NAD-dependent protein deacetylase sirtuin-1 [K11411; EC 2.3.1.286]
* Setd7 (110545142): histone-lysine N-methyltransferase SETD7 isoform X1 [K11431; EC 2.1.1.364]
* Prmt1 (110546769): protein arginine N-methyltransferase 1 isoform X3 [K11434; EC 2.1.1.319]
* Usp7 (110553202): ubiquitin carboxyl-terminal hydrolase 7 isoform X1 [K11838; EC 3.4.19.12]
* Foxo4 (110564659): forkhead box protein O4 [K12358]
* Sgk1 (110550419): serine/threonine-protein kinase Sgk1 isoform X2 [K13302; EC 2.7.11.1]
* Sgk2 (110548220): serine/threonine-protein kinase Sgk2 [K13303; EC 2.7.11.1]
* Sgk3 (110552849): serine/threonine-protein kinase Sgk3 isoform X1 [K13304; EC 2.7.11.1]
* Tgfb1 (110561197): transforming growth factor beta-1 proprotein [K13375]
* Tgfb2 (110549244): transforming growth factor beta-2 proprotein isoform X2 [K13376]
* Tgfb3 (110558214): transforming growth factor beta-3 proprotein [K13377]
* Homer2 (110546321): homer [K15010]
* Homer1 (110547089): homer [K15010]
* Homer3 (110549175): homer [K15010]
* Bnip3 (110549020): BCL2\/adenovirus E1B 19 kDa protein-interacting protein 3 [K15464]
* Bcl6 (110547524): B-cell lymphoma 6 protein [K15618]
* Irs1 (110547502): insulin receptor substrate 1 isoform X1 [K16172]
* Rbl2 (110548204): retinoblastoma-like protein 2 isoform X1 [K16332]
* Bcl2l11 (110559284): bcl-2-like protein 11 isoform X1 [K16341]
* 110556773: insulin receptor substrate 1-like [K17445]
* Irs4 (110540163): LOW QUALITY PROTEIN: insulin receptor substrate 4 [K17446]
* Klf2 (110558735): krueppel-like factor 2 [K17845]
* Foxo6 (110547456): forkhead box protein O6 [K17847]
* Agap2 (110561265): arf-GAP with GTPase, ANK repeat and PH domain-containing protein 2 isoform X1 [K17848]
* Ccnb2 (110560855): G2/mitotic-specific cyclin-B2 isoform X1 [K21770]
* Ccnb3 (110542979): LOW QUALITY PROTEIN: G2/mitotic-specific cyclin-B3 [K21771]
* Smad3 (110557887): mothers against decapentaplegic homolog 3 [K23605]
* Depp1 (110565551): protein DEPP1 [K27679]

This pathway is FoxO signaling pathway - Meriones unguiculatus (Mongolian gerbil).
KEGG pathway mun04068
Class: Environmental Information Processing > Signal transduction

The forkhead box O (FOXO) family of transcription factors regulates the expression of genes in cellular physiological events including apoptosis, cell-cycle control, glucose metabolism, oxidative stress resistance, and longevity. A central regulatory mechanism of FOXO proteins is phosphorylation by the serine-threonine kinase Akt/protein kinase B (Akt/PKB), downstream of phosphatidylinositol 3-kinase (PI3K), in response to insulin or several growth factors. Phosphorylation at three conserved residues results in the export of FOXO proteins from the nucleus to the cytoplasm, thereby decreasing expression of FOXO target genes. In contrast, the stress-activated c-Jun N-terminal kinase (JNK) and the energy sensing AMP-activated protein kinase (AMPK), upon oxidative and nutrient stress stimuli phosphorylate and activate FoxOs. Aside from PKB, JNK and AMPK, FOXOs are regulated by multiple players through several post-translational modifications, including phosphorylation, but also acetylation, methylation and ubiquitylation.
